Menaquinone biosynthesis in Actinokineospora auranticolor

Class: Quinol/quinone metabolism. Proteins placed by automatic annotation (unreviewed entries).

Sub-pathway: menaquinol from 1,4-dihydroxy-2-naphthoate
Step 1 of 2: 1,4-dihydroxy-2-naphthoate polyprenyltransferase (EC 2.5.1.74). Genes: menA (CLV40_10341, A0A2S6GW11)
  an all-trans-polyprenyl diphosphate + 1,4-dihydroxy-2-naphthoate + H(+) = a 2-demethylmenaquinol + CO2 + diphosphate [RHEA:26478]
Step 2 of 2: demethylmenaquinone methyltransferase (EC 2.1.1.163). Genes: menG (CLV40_10361, A0A2S6GW32)
  a 2-demethylmenaquinol + S-adenosyl-L-methionine = a menaquinol + S-adenosyl-L-homocysteine + H(+) [RHEA:42640]

Not placed at a step:
Member: o-succinylbenzoate synthase (EC 4.2.1.113). Genes: menC (CLV40_102464, A0A2S6GZ87)
  (1R,6R)-6-hydroxy-2-succinyl-cyclohexa-2,4-diene-1-carboxylate = 2-succinylbenzoate + H2O [RHEA:10196]
Member: 2-succinyl-5-enolpyruvyl-6-hydroxy-3-cyclohexene-1-carboxylic-acid synthase (EC 2.2.1.9). Genes: menD (CLV40_10349, A0A2S6GW67)
  isochorismate + 2-oxoglutarate + H(+) = 5-enolpyruvoyl-6-hydroxy-2-succinyl-cyclohex-3-ene-1-carboxylate + CO2 [RHEA:25593]
Member: 1,4-dihydroxy-2-naphthoyl-CoA synthase (EC 4.1.3.36). Genes: menB (CLV40_10347, A0A2S6GWA5)
  2-succinylbenzoyl-CoA + H(+) = 1,4-dihydroxy-2-naphthoyl-CoA + H2O [RHEA:26562]
Other members. Genes: CLV40_12263 (A0A2S6GFS6), CLV40_11778 (A0A2S6GHZ2)
